Pinene, camphor and geraniol degradation - Providencia xihuensis
KEGG pathway pxh00907
Organism: Providencia xihuensis (Prokaryotes > Bacteria > Enterobacteria > Providencia)
Genes are placed on KEGG's reference pathway by orthology. The organism may not use every step.
Only part of this genome's gene assignments is listed here.
Class: Metabolism > Metabolism of terpenoids and polyketides

Reactions
- 7-Methyl-3-oxo-6-octenoyl-CoA => 5-Methylhex-4-enoyl-CoA. 7-Methyl-3-oxo-6-octenoyl-CoA + CoA <=> 5-Methylhex-4-enoyl-CoA + Acetyl-CoA (R08091, EC 2.3.1.16). Catalysed by acetyl-CoA acyltransferase: fadA (ACE2AL_02735), fadI (ACE2AL_08115).
- (2E)-5-Methylhexa-2,4-dienoyl-CoA => 3-Hydroxy-5-methylhex-4-enoyl-CoA. (2E)-5-Methylhexa-2,4-dienoyl-CoA + H2O <=> 3-Hydroxy-5-methylhex-4-enoyl-CoA (R08093, EC 4.2.1.17). Catalysed by enoyl-CoA hydratase: paaF (ACE2AL_00965); 3-hydroxyacyl-CoA dehydrogenase / enoyl-CoA hydratase / 3-hydroxybutyryl-CoA epimerase: fadJ (ACE2AL_08120); 3-hydroxyacyl-CoA dehydrogenase / enoyl-CoA hydratase / 3-hydroxybutyryl-CoA epimerase / enoyl-CoA isomerase: fadB (ACE2AL_02740).
- 3-Hydroxy-5-methylhex-4-enoyl-CoA => 5-Methyl-3-oxo-4-hexenoyl-CoA. 3-Hydroxy-5-methylhex-4-enoyl-CoA + NAD+ <=> 5-Methyl-3-oxo-4-hexenoyl-CoA + NADH + H+ (R08094, EC 1.1.1.35). Catalysed by 3-hydroxyacyl-CoA dehydrogenase / enoyl-CoA hydratase / 3-hydroxybutyryl-CoA epimerase: fadJ; 3-hydroxyacyl-CoA dehydrogenase / enoyl-CoA hydratase / 3-hydroxybutyryl-CoA epimerase / enoyl-CoA isomerase: fadB.
- 5-Methyl-3-oxo-4-hexenoyl-CoA => 3-Methylcrotonyl-CoA. 5-Methyl-3-oxo-4-hexenoyl-CoA + CoA <=> 3-Methylcrotonyl-CoA + Acetyl-CoA (R08095, EC 2.3.1.16). Catalysed by acetyl-CoA acyltransferase: fadA, fadI.
- cis-2-Methyl-5-isopropylhexa-2,5-dienoyl-CoA => 3-Hydroxy-2,6-dimethyl-5-methylene-heptanoyl-CoA. cis-2-Methyl-5-isopropylhexa-2,5-dienoyl-CoA + H2O <=> 3-Hydroxy-2,6-dimethyl-5-methylene-heptanoyl-CoA (R06411, EC 4.2.1.17). Catalysed by enoyl-CoA hydratase: paaF; 3-hydroxyacyl-CoA dehydrogenase / enoyl-CoA hydratase / 3-hydroxybutyryl-CoA epimerase: fadJ; 3-hydroxyacyl-CoA dehydrogenase / enoyl-CoA hydratase / 3-hydroxybutyryl-CoA epimerase / enoyl-CoA isomerase: fadB.
- trans-2-Methyl-5-isopropylhexa-2,5-dienoyl-CoA => 3-Hydroxy-2,6-dimethyl-5-methylene-heptanoyl-CoA. trans-2-Methyl-5-isopropylhexa-2,5-dienoyl-CoA + H2O <=> 3-Hydroxy-2,6-dimethyl-5-methylene-heptanoyl-CoA (R06412, EC 4.2.1.17). Catalysed by enoyl-CoA hydratase: paaF; 3-hydroxyacyl-CoA dehydrogenase / enoyl-CoA hydratase / 3-hydroxybutyryl-CoA epimerase: fadJ; 3-hydroxyacyl-CoA dehydrogenase / enoyl-CoA hydratase / 3-hydroxybutyryl-CoA epimerase / enoyl-CoA isomerase: fadB.
